iTO977_v1.00_raven (YeastsModels): One carbon pool by folate
Organism: Saccharomyces cerevisiae S288C
8 reactions.

- 5,10-methylenetetrahydrofolate + NADP(+) <-> 5,10-methenyltetrahydrofolate + NADPH in the cytoplasm. Methylenetetrahydrofolate dehydrogenase (EC 1.5.1.5), no gene assigned.
- 5,10-methenyltetrahydrofolate <-> 10-formyltetrahydrofolate in the cytoplasm. Methenyltetrahydrofolate cyclohydrolase (EC 3.5.4.9), no gene assigned.
- ATP + formate + tetrahydrofolate -> 10-formyltetrahydrofolate + ADP + phosphate in the cytoplasm. Formyltetrahydrofolate synthetase (EC 6.3.4.3), no gene assigned.
- 5,10-methylenetetrahydrofolate + NADPH -> 5-methyltetrahydrofolate + NADP(+) in the mitochondrion. Methylenetetrahydrofolate reductase 1 (EC 1.5.1.20), no gene assigned.
- 5,10-methylenetetrahydrofolate + NADP(+) <-> 5,10-methenyltetrahydrofolate + NADPH in the mitochondrion. Methylenetetrahydrofolate dehydrogenase (EC 1.5.1.5), no gene assigned.
- 5,10-methenyltetrahydrofolate <-> 10-formyltetrahydrofolate in the mitochondrion. Methenyltetrahydrofolate cyclohydrolase (EC 3.5.4.9), no gene assigned.
- ATP + formate + tetrahydrofolate -> 10-formyltetrahydrofolate + ADP + phosphate in the mitochondrion. Formyltetrahydrofolate synthetase (EC 6.3.4.3), no gene assigned.
- 5,10-methylenetetrahydrofolate + NAD(+) -> 5,10-methenyltetrahydrofolate + NADH in the cytoplasm. Methylenetetrahydrofolate dehydrogenase [NAD+] (EC 1.5.1.15), no gene assigned.